# Benzoate degradation - Lactobacillus helsingborgensis
KEGG pathway lhs00362
Organism: Lactobacillus helsingborgensis (Prokaryotes > Bacteria > Bacilli > Lactobacillus)
Projected from a reference pathway through KEGG orthologs, so not all of it need apply to this organism.
Class: Metabolism > Xenobiotics biodegradation and metabolism

Reactions
* 2-Carboxy-2,5-dihydro-5-oxofuran-2-acetate <=> 2-Oxo-2,3-dihydrofuran-5-acetate. 2-Carboxy-2,5-dihydro-5-oxofuran-2-acetate <=> 2-Oxo-2,3-dihydrofuran-5-acetate + CO2 (R03470, EC 4.1.1.44). Catalysed by 4-carboxymuconolactone decarboxylase: DLD54_04960, DLD54_07585.
* Acetoacetyl-CoA => Acetyl-CoA. 2 Acetyl-CoA <=> CoA + Acetoacetyl-CoA (R00238, EC 2.3.1.9). Catalysed by acetyl-CoA C-acetyltransferase: DLD54_02905.
